Organism: Malus domestica
Source: MapMan bin assignment (PLAZA 5.0)

Genes assigned to this bin (1):
- MD15G1136400

MapMan bin: Cell wall organisation > hemicellulose > xyloglucan > modification and degradation > 1,2-beta-galactosidase
Identifier: 21.2.1.2.4
Parent bin: Cell wall organisation > hemicellulose > xyloglucan > modification and degradation
